Organism: Candidatus Kuenenia stuttgartensis. Proteins placed by automatic annotation (unreviewed entries).

Sub-pathway: (S)-tetrahydrodipicolinate from L-aspartate
Step 1 of 4: aspartate kinase (EC 2.7.2.4). Genes: lysC (KSMBR1_3783, Q1Q5R5)
  L-aspartate + ATP = 4-phospho-L-aspartate + ADP [RHEA:23776]
Step 2 of 4: aspartate-semialdehyde dehydrogenase (EC 1.2.1.11). Genes: asd (KSMBR1_0648, A0A2C9CBS9)
  L-aspartate 4-semialdehyde + phosphate + NADP(+) = 4-phospho-L-aspartate + NADPH + H(+) [RHEA:24284]
Step 3 of 4: 4-hydroxy-tetrahydrodipicolinate synthase (EC 4.3.3.7). Genes: dapA (KSMBR1_1194, Q1PYF4)
  L-aspartate 4-semialdehyde + pyruvate = (2S,4S)-4-hydroxy-2,3,4,5-tetrahydrodipicolinate + H2O + H(+) [RHEA:34171]
Step 4 of 4: 4-hydroxy-tetrahydrodipicolinate reductase (EC 1.17.1.8). Genes: dapB (KSMBR1_2619, A0A2C9CHD9)
  (S)-2,3,4,5-tetrahydrodipicolinate + NADP(+) + H2O = (2S,4S)-4-hydroxy-2,3,4,5-tetrahydrodipicolinate + NADPH + H(+) [RHEA:35331]
  (S)-2,3,4,5-tetrahydrodipicolinate + NAD(+) + H2O = (2S,4S)-4-hydroxy-2,3,4,5-tetrahydrodipicolinate + NADH + H(+) [RHEA:35323]

Sub-pathway: DL-2,6-diaminopimelate from LL-2,6-diaminopimelate
Step 1 of 1: diaminopimelate epimerase (EC 5.1.1.7). Genes: dapF (KSMBR1_1352, Q1PZ14)
  (2S,6S)-2,6-diaminopimelate = meso-2,6-diaminopimelate [RHEA:15393]

Sub-pathway: L-lysine from DL-2,6-diaminopimelate
Step 1 of 1: diaminopimelate decarboxylase (EC 4.1.1.20). Genes: lysa (KSMBR1_3804, Q1Q5N0)
  meso-2,6-diaminopimelate + H(+) = L-lysine + CO2 [RHEA:15101]

Pathway: L-lysine biosynthesis via DAP pathway (amino-acid biosynthesis) in Candidatus Kuenenia stuttgartensis.
